Translation factors in Ancylobacter pratisalsi DSM 102029

Genome GCF_010669125.1 (Alphaproteobacteria); 11 of 21 orthologous groups present.

- TufA, Translation elongation factor EF-Tu, a GTPase (COG0050): G3A50_RS00635 (WP_163073317.1, 396 aa)
- Pth, Peptidyl-tRNA hydrolase (COG0193; EC 3.1.1.29): G3A50_RS02935 (WP_163073863.1, 203 aa)
- PrfA, Protein chain release factor RF1 (COG0216): G3A50_RS05405 (WP_163074301.1, 365 aa)
- Efp, Translation elongation factor P (EF-P)/translation initiation factor 5A (eIF-5A) (COG0231): G3A50_RS20995 (WP_163077049.1, 189 aa)
- Tsf, Translation elongation factor EF-Ts (COG0264): G3A50_RS19650 (WP_163076813.1, 307 aa)
- InfC, Translation initiation factor IF-3 (COG0290): G3A50_RS09510 (WP_163075015.1, 174 aa)
- InfA, Translation initiation factor IF-1 (COG0361): G3A50_RS10330 (WP_013168254.1, 93 aa)
- FusA, Translation elongation factor EF-G, a GTPase (COG0480): G3A50_RS00640 (WP_163073318.1, 691 aa)
- InfB, Translation initiation factor IF-2, a GTPase (COG0532): G3A50_RS09605 (WP_163075032.1, 918 aa)
- PrfB, Protein chain release factor PrfB (COG1186): G3A50_RS01240 (WP_163073414.1, 376 aa), G3A50_RS10215 (WP_163075192.1, 143 aa)
- PrfC, Peptide chain release factor RF-3 (COG4108): G3A50_RS01615 (WP_163073505.1, 539 aa)
Not found in this genome: SUI1 (COG0023), SUI2 (COG1093), GCD2 (COG1184), eRF1 (COG1503), GCD7 (COG1601), TIF6 (COG1976), EFB1 (COG2092), SelB (COG3276), TEF1 (COG5256), GCD11 (COG5257)
